Fatty acid beta-oxidation in Thermosyntropha lipolytica DSM 11003

Class: Lipid metabolism. Proteins placed by automatic annotation (unreviewed entries).

Member: short-chain-enoyl-CoA hydratase (EC 4.2.1.150). Genes: SAMN02745221_01048 (A0A1M5MZ08)
  a short-chain (3S)-3-hydroxyacyl-CoA = a short-chain (2E)-enoyl-CoA + H2O [RHEA:52664]
